Organism: Escherichia coli (strain SE11)
Category: Metabolite Pathway / Metabolic
Propagated by homology from SMP0002055

## Proteins
GTP 3',8-cyclase; Transketolase; Inosine-5'-monophosphate dehydrogenase

## Genes in the diagram
moaA, ECSE_3203

## Compounds and other labels in the diagram
1-Deoxy-D-xylulose 5-phosphate; 2-((2R,5Z)-2-Carboxy-4-methylthiazol-5(2H)-ylidene)ethyl phosphate; 4-Methylcatechol; 5'-Deoxyadenosine; a thiocarboxy-[ThiS-Protein]; a ThiS sulfur-carrier protein; Carbon dioxide; D-Glyceraldehyde 3-phosphate; Dehydroglycine; Hydrogen Ion; L-Methionine; L-Tyrosine; NADP; NADPH; Pyruvic acid; S-Adenosylmethionine; Thiamine pyrophosphate; Water

## Summary
This pathway demonstrate the biosynthesis of thiazole moiety in E.coli K-12 strain and Salmonella enterica serovar Typhimurium. L-Tyrosine is generated from tyrosine biosynthesis. With S-Adenosylmethionine and NADPH, L-Tyrosine can be catalyzed into four different small molecules: 4-methylcatechol, dehydroglycine, 5'-deoxyadenosine and L-methionine as well as NADP by dehydroglycine synthase (encoded by thiH gene). Meanwhile, 1-deoxyxylulose-5-phosphate synthase (encoded by dxs gene) catalyzes pyruvic acid and D-Glyceraldehyde 3-phosphate into 1-Deoxy-D-xylulose 5-phosphate. The final reaction of the pathway is facilitated by thiazole synthase (encoded by thiG and thiH), which require a thiocarboxy-[ThiS-Protein], 1-deoxy-D-xylulose 5-phosphate and 2-iminoacetate to form 2-((2R,5Z)-2-Carboxy-4-methylthiazol-5(2H)-ylidene)ethyl phosphate for Thiamin Diphosphate Biosynthesis, as well as a ThiS sulfur-carrier protein and water.

Pathway: Thiazole Biosynthesis I (SMP0468959)